L-asparagine biosynthesis in Companilactobacillus halodurans

Class: Amino-acid biosynthesis. Proteins placed by automatic annotation (unreviewed entries).

Sub-pathway: L-asparagine from L-aspartate (ammonia route)
Step 1 of 1: aspartate--ammonia ligase (EC 6.3.1.1). Genes: asnA (FHL05_05690, A0A5P0ZWH1)
  L-aspartate + NH4(+) + ATP = L-asparagine + AMP + diphosphate + H(+) [RHEA:11372]
